Organism: Nocardioides luteus. Proteins placed by automatic annotation (unreviewed entries).

Sub-pathway: ppGpp from GTP
Step 1 of 2: GTP diphosphokinase (EC 2.7.6.5). Genes: UG56_000070 (A0A1J4NAX4)
  GTP + ATP = guanosine 3'-diphosphate 5'-triphosphate + AMP [RHEA:22088]

Pathway: ppGpp biosynthesis (purine metabolism) in Nocardioides luteus.
